One subsystem of Chlorella Ohadii GEM (fayazsoleymani/c_ohadii_GEM), a genome-scale metabolic model of Chlorella ohadii: 4 reactions and 8 genes.

1. sucrose synthase, EC 2.4.1.13
   sucrose + UDP + H+ -> beta-D-fructofuranose + UDP-alpha-D-glucose  (cytoplasm)
   Genes: KAI7844549.1

2. phosphoglucomutase;alpha-phosphoglucomutase, EC 5.4.2.2
   D-glucopyranose-6-phosphate -> alpha-D-glucopyranose 1-phosphate  (cytoplasm)
   Genes: KAI7841900.1 and KAI7844144.1

3. UDP-glucose pyrophosphorylase;UTPmdashglucose-1-phosphate uridylyltransferase;UTP-glucose-1-phosphate uridylyltransferase;UTP:glucose-1-phosphate uridylyltransferase;UDP-D-glucose pyrophosphorylase;UTP--glucose-1-phosphate uridylyltransferase;UDP-galactose/glucose pyrophosphorylase, EC 2.7.7.64, 2.7.7.9
   alpha-D-glucopyranose 1-phosphate + UTP + H+ -> UDP-alpha-D-glucose + diphosphate  (cytoplasm)
   Genes: (KAI7842572.1 and KAI7845109.1) or KAI7840151.1

4. glucose-6-phosphate isomerase;phosphoglucose isomerase;phosphohexose isomerase;glucose 6-phosphate isomerase;Glucose-6-phosphate isomerase, EC 5.3.1.9
   D-glucopyranose-6-phosphate -> 6-O-phosphonato-beta-D-fructofuranose  (cytoplasm)
   Genes: KAI7835527.1 and KAI7837397.1 Closed in the default model.

Genes: KAI7842572.1, KAI7845109.1, KAI7840151.1, KAI7844549.1, KAI7841900.1, KAI7844144.1, KAI7835527.1, KAI7837397.1

Subsystem: sucrose degradation II (sucrose synthase)